EMBL GEMs Sphingobium chlorophenolicum L 1: Carbohydrates and related molecules
Organism: Sphingobium chlorophenolicum L 1
9 reactions and 3 genes.
The model file names no subsystems; reactions are grouped by the subsystem or pathway that their identifiers have in BiGG, VMH, KEGG or MetaCyc, so a group may be only a fragment of its pathway.

- H2O + Nicotinamide adenine dinucleotide + Propanal -> 2 H+ + Nicotinamide adenine dinucleotide - reduced + Propionate (n-C3:0) in the cytosol. Aldehyde dehydrogenase  propanal  NAD, encoded by WP_013846941.1.
- H2O + Nicotinamide adenine dinucleotide + Aminoacetaldehyde -> Glycine + H+ + Nicotinamide adenine dinucleotide - reduced in the cytosol. Aldehyde dehydrogenase  aminoacetaldehyde  NAD, encoded by WP_013846941.1.
- H2O + Nicotinamide adenine dinucleotide + Hexanal -> 2 H+ + Hexanoate (n-C6:0) + Nicotinamide adenine dinucleotide - reduced in the cytosol. Aldehyde dehydrogenase  hexanal  NAD (EC 1.2.1.3, 1.2.1.36, 1.2.1.48), encoded by WP_013846941.1.
- D Galactarate -> H2O + 5 Dehydro 4 deoxy D glucarate in the cytosol. Galactarate dehydratase (EC 4.2.1.42), no gene assigned.
- 5 Dehydro 4 deoxy D glucarate -> Pyruvate + 2 Hydroxy 3 oxopropanoate in the cytosol. 5 dehydro 4 deoxyglucarate aldolase (EC 4.1.2.20), no gene assigned.
- (R)-Glycerate + Nicotinamide adenine dinucleotide <-> H+ + Nicotinamide adenine dinucleotide - reduced + 2 Hydroxy 3 oxopropanoate in the cytosol. 2 hydroxy 3 oxopropionate reductase  NAD (EC 1.1.1, 1.1.1.60), encoded by WP_013847171.1.
- ATP + 2-Inosose -> ADP + Dihydroxyacetone phosphate + 2 H+ + Malonate semialdehyde in the cytosol. Inositol catabolic reactions  lumped, no gene assigned.
- 2-Methylcitrate <-> Methylisocitrate in the cytosol. Methyl cis aconitase, no gene assigned.
- 2 H2O + Dextrin -> 2 D-Glucose in the cytosol. Maltodextrin glucosidase  dextrin, encoded by WP_013846082.1.